Peptidoglycan biosynthesis in Dolichospermum compactum NIES-806

Class: Cell wall biogenesis. Proteins placed by automatic annotation (unreviewed entries).

Member: D-alanine--D-alanine ligase (EC 6.3.2.4). Genes: ddl (NIES806_21840, A0A1Z4V3M9)
  2 D-alanine + ATP = D-alanyl-D-alanine + ADP + phosphate + H(+) [RHEA:11224]
Member: UDP-N-acetylmuramate dehydrogenase (EC 1.3.1.98). Genes: murB (NIES806_13330, A0A1Z4V118)
  UDP-N-acetyl-alpha-D-muramate + NADP(+) = UDP-N-acetyl-3-O-(1-carboxyvinyl)-alpha-D-glucosamine + NADPH + H(+) [RHEA:12248]
Member: glutamate racemase (EC 5.1.1.3). Genes: murI (NIES806_15190, A0A1Z4V1F8)
  L-glutamate = D-glutamate [RHEA:12813]
Member: UDP-N-acetylglucosamine 1-carboxyvinyltransferase (EC 2.5.1.7). Genes: murA (NIES806_06980, A0A1Z4UZH2)
  phosphoenolpyruvate + UDP-N-acetyl-alpha-D-glucosamine = UDP-N-acetyl-3-O-(1-carboxyvinyl)-alpha-D-glucosamine + phosphate [RHEA:18681]
Member: UDP-N-acetylmuramate--L-alanine ligase (EC 6.3.2.8). Genes: murC (NIES806_13320, A0A1Z4V0U5)
  UDP-N-acetyl-alpha-D-muramate + L-alanine + ATP = UDP-N-acetyl-alpha-D-muramoyl-L-alanine + ADP + phosphate + H(+) [RHEA:23372]
Member: UDP-N-acetylmuramoyl-L-alanyl-D-glutamate--2,6-diaminopimelate ligase (EC 6.3.2.13). Genes: murE (NIES806_31980, A0A1Z4V5Z9)
  UDP-N-acetyl-alpha-D-muramoyl-L-alanyl-D-glutamate + meso-2,6-diaminopimelate + ATP = UDP-N-acetyl-alpha-D-muramoyl-L-alanyl-gamma-D-glutamyl-meso-2,6-diaminopimelate + ADP + phosphate + H(+) [RHEA:23676]
Member: peptidoglycan glycosyltransferase (EC 2.4.99.28). Genes: rodA (NIES806_36750, A0A1Z4V7E7)
  [GlcNAc-(1->4)-Mur2Ac(oyl-L-Ala-gamma-D-Glu-L-Lys-D-Ala-D-Ala)](n)-di-trans,octa-cis-undecaprenyl diphosphate + beta-D-GlcNAc-(1->4)-Mur2Ac(oyl-L-Ala-gamma-D-Glu-L-Lys-D-Ala-D-Ala)-di-trans,octa-cis-undecaprenyl diphosphate = [GlcNAc-(1->4)-Mur2Ac(oyl-L-Ala-gamma-D-Glu-L-Lys-D-Ala-D-Ala)](n+1)-di-trans,octa-cis-undecaprenyl diphosphate + di-trans,octa-cis-undecaprenyl diphosphate + H(+) [RHEA:23708]
Member: UDP-N-acetylmuramoyl-tripeptide--D-alanyl-D-alanine ligase (EC 6.3.2.10). Genes: murF (NIES806_11200, A0A1Z4V084)
  D-alanyl-D-alanine + UDP-N-acetyl-alpha-D-muramoyl-L-alanyl-gamma-D-glutamyl-meso-2,6-diaminopimelate + ATP = UDP-N-acetyl-alpha-D-muramoyl-L-alanyl-gamma-D-glutamyl-meso-2,6-diaminopimeloyl-D-alanyl-D-alanine + ADP + phosphate + H(+) [RHEA:28374]
Member: phospho-N-acetylmuramoyl-pentapeptide-transferase (EC 2.7.8.13). Genes: mraY (NIES806_17980, A0A1Z4V2T2)
  UDP-N-acetyl-alpha-D-muramoyl-L-alanyl-gamma-D-glutamyl-meso-2,6-diaminopimeloyl-D-alanyl-D-alanine + di-trans,octa-cis-undecaprenyl phosphate = di-trans,octa-cis-undecaprenyl diphospho-N-acetyl-alpha-D-muramoyl-L-alanyl-D-glutamyl-meso-2,6-diaminopimeloyl-D-alanyl-D-alanine + UMP [RHEA:28386]
Member: undecaprenyldiphospho-muramoylpentapeptide beta-N-acetylglucosaminyltransferase (EC 2.4.1.227). Genes: murG (NIES806_02110, A0A1Z4UXM3)
  di-trans,octa-cis-undecaprenyl diphospho-N-acetyl-alpha-D-muramoyl-L-alanyl-D-glutamyl-meso-2,6-diaminopimeloyl-D-alanyl-D-alanine + UDP-N-acetyl-alpha-D-glucosamine = di-trans,octa-cis-undecaprenyl diphospho-[N-acetyl-alpha-D-glucosaminyl-(1->4)]-N-acetyl-alpha-D-muramoyl-L-alanyl-D-glutamyl-meso-2,6-diaminopimeloyl-D-alanyl-D-alanine + UDP + H(+) [RHEA:31227]
Member: lipid II isoglutaminyl synthase (glutamine-hydrolyzing) (EC 6.3.5.13); glutaminase (EC 3.5.1.2). Genes: gatD (NIES806_45680, A0A1Z4V9S7)
  beta-D-GlcNAc-(1->4)-Mur2Ac(oyl-L-Ala-gamma-D-Glu-L-Lys-D-Ala-D-Ala)-di-trans,octa-cis-undecaprenyl diphosphate + L-glutamine + ATP + H2O = beta-D-GlcNAc-(1->4)-Mur2Ac(oyl-L-Ala-D-isoglutaminyl-L-Lys-D-Ala-D-Ala)-di-trans,octa-cis-undecaprenyl diphosphate + L-glutamate + ADP + phosphate + H(+) [RHEA:57928]
  L-glutamine + H2O = L-glutamate + NH4(+) [RHEA:15889]
Member: lipid II isoglutaminyl synthase (glutamine-hydrolyzing) (EC 6.3.5.13). Genes: murT (NIES806_32690, A0A1Z4V681)
  beta-D-GlcNAc-(1->4)-Mur2Ac(oyl-L-Ala-gamma-D-Glu-L-Lys-D-Ala-D-Ala)-di-trans,octa-cis-undecaprenyl diphosphate + L-glutamine + ATP + H2O = beta-D-GlcNAc-(1->4)-Mur2Ac(oyl-L-Ala-D-isoglutaminyl-L-Lys-D-Ala-D-Ala)-di-trans,octa-cis-undecaprenyl diphosphate + L-glutamate + ADP + phosphate + H(+) [RHEA:57928]
  beta-D-GlcNAc-(1->4)-Mur2Ac(oyl-L-Ala-gamma-D-O-P-Glu-L-Lys-D-Ala-D-Ala)-di-trans,octa-cis-undecaprenyl diphosphate + NH4(+) = beta-D-GlcNAc-(1->4)-Mur2Ac(oyl-L-Ala-D-isoglutaminyl-L-Lys-D-Ala-D-Ala)-di-trans,octa-cis-undecaprenyl diphosphate + phosphate + H(+) [RHEA:57932]
  beta-D-GlcNAc-(1->4)-Mur2Ac(oyl-L-Ala-gamma-D-Glu-L-Lys-D-Ala-D-Ala)-di-trans,octa-cis-undecaprenyl diphosphate + ATP = beta-D-GlcNAc-(1->4)-Mur2Ac(oyl-L-Ala-gamma-D-O-P-Glu-L-Lys-D-Ala-D-Ala)-di-trans,octa-cis-undecaprenyl diphosphate + ADP [RHEA:59488]
Member: UDP-N-acetyl-alpha-D-muramoyl-L-alanyl-L-glutamate epimerase (EC 5.1.1.23). Genes: murL (NIES806_38650, A0A1Z4V8R8)
  UDP-N-acetyl-alpha-D-muramoyl-L-alanyl-L-glutamate + ATP + H2O = UDP-N-acetyl-alpha-D-muramoyl-L-alanyl-D-glutamate + AMP + diphosphate + H(+) [RHEA:58812]
Member: UDP-N-acetylmuramoyl-L-alanine--L-glutamate ligase (EC 6.3.2.53). Genes: murD2 (NIES806_28570, A0A1Z4V510)
  UDP-N-acetyl-alpha-D-muramoyl-L-alanine + L-glutamate + ATP = UDP-N-acetyl-alpha-D-muramoyl-L-alanyl-L-glutamate + ADP + phosphate + H(+) [RHEA:58816]
Other members. Genes: NIES806_04950 (A0A1Z4UYX0), murJ (NIES806_14450, A0A1Z4V1R6)
